MapMan bin: Coenzyme metabolism > chlorophyll metabolism > chlorophyll biosynthesis > magnesium-chelatase complex > component CHLI
Species: Lotus japonicus
Database: MapMan bin assignment (PLAZA 5.0)
Identifier: 7.13.1.1.3
Parent bin: Coenzyme metabolism > chlorophyll metabolism > chlorophyll biosynthesis > magnesium-chelatase complex

Genes assigned to this bin (1):
- Lj6g0004465
